Bacterial chemotaxis - Flavobacterium faecale
KEGG pathway ffa02030
Organism: Flavobacterium faecale (Prokaryotes > Bacteria > Bacteroidota > Flavobacterium)
Derived from the reference map by orthology, which does not show that the pathway is active here.
Class: Cellular Processes > Cell motility

[Interactions and regulation (reference wiring, genes placed by orthology)]
- Key: -> activation, -| inhibition, => induced expression, =| repressed expression, --- binding, -+- dissociation, ..> indirect effect, -/- lost interaction, ... state change.
- D-Ribose -> FFWV33_03235 [rbsB]

[Genes]
- FFWV33_03235: LacI family transcriptional regulator [K10439]
- FFWV33_08375: hypothetical protein [K13924; EC 2.1.1.80, 3.1.1.61]
- FFWV33_03435: cell envelope biogenesis protein OmpA [K02557]
- FFWV33_13565: hypothetical protein [K02557]
